BTF3L4: predicted functional interactions
Reactome functional interaction network. Organism: Homo sapiens.

BTF3L4 has a predicted functional interaction (classifier score) with NACA (0.92), NACA2 (0.92), NACAD (0.92).